Organism: Xenopus tropicalis

Ligands in cell-cell communication lists:
1. cntn2: listed by ConnectomeDB2025; inferred from the human pair; PMID 12139915
2. l1cam: listed by ConnectomeDB2025; inferred from the human pair; PMID 7595520
3. ncam1: listed by ConnectomeDB2025; inferred from the human pair; PMID 12139915
4. ptprz1: listed by ConnectomeDB2025; inferred from the human pair; PMID 10103110, 20133774, 21969550, 7628014
5. tnc: listed by ConnectomeDB2025; inferred from the human pair; PMID 10103110
6. tnr: listed by ConnectomeDB2025; inferred from the human pair; PMID 16899820

Receptor: cntn1